A KEGG organism pathway
Organism: Drechmeria coniospora (Eukaryotes > Fungi > Ascomycetes > Sordariomycetes)
Derived from the reference map by orthology, which does not show that the pathway is active here.

[Reaction sequence 1 (genes listed for only part of it)]
1. Propanoyl-CoA <=> Propenoyl-CoA. Reaction R04432 or R12356. No gene is listed for this step.
2. Propenoyl-CoA <=> 3-Hydroxypropionyl-CoA. 3-Hydroxypropionyl-CoA <=> Propenoyl-CoA + H2O (R03045, EC 4.2.1.17, 4.2.1.-). Catalysed by enoyl-CoA hydratase: DCS_01207 (63713850), DCS_02498 (63715141); multifunctional beta-oxidation protein: DCS_00658 (63713301).
3. 3-Hydroxypropionyl-CoA => 3-Hydroxypropanoate. 3-Hydroxypropanoate + CoA <=> 3-Hydroxypropionyl-CoA + H2O (R03158, EC 3.1.2.4). Catalysed by 3-hydroxyisobutyryl-CoA hydrolase: DCS_02669 (63715312).
4. 3-Hydroxypropanoate <=> 3-Oxopropanoate. 3-Hydroxypropanoate + NAD+ <=> 3-Oxopropanoate + NADH + H+ (R01608, EC 1.1.1.59). Catalysed by 3-hydroxyisobutyrate/3-hydroxypropionate dehydrogenase: DCS_00242 (63712885).
5. 3-Oxopropanoate => Acetyl-CoA. 3-Oxopropanoate + CoA + NAD+ <=> Acetyl-CoA + CO2 + NADH + H+ (R00705, EC 1.2.1.18, 1.2.1.27). Catalysed by malonate-semialdehyde dehydrogenase (acetylating) / methylmalonate-semialdehyde dehydrogenase: DCS_04728 (63717371). Alternatively: 3-Oxopropanoate + CoA + NADP+ <=> Acetyl-CoA + CO2 + NADPH + H+ (R00706, EC 1.2.1.18). Catalysed by malonate-semialdehyde dehydrogenase (acetylating) / methylmalonate-semialdehyde dehydrogenase: DCS_04728.

[Further reactions]
Oxaloacetate + Propanoyl-CoA <=> 2-Methylcitrate. 2-Methylcitrate + CoA <=> Propanoyl-CoA + Oxaloacetate + H2O (R00931, EC 2.3.3.5). Catalysed by 2-methylcitrate synthase: DCS_05019 (63717662).
2-Methylcitrate => (Z)-But-2-ene-1,2,3-tricarboxylate. 2-Methylcitrate <=> (Z)-But-2-ene-1,2,3-tricarboxylate + H2O (R04424, EC 4.2.1.79). Catalysed by 2-methylcitrate dehydratase: DCS_00982 (63713625).
(2S,3R)-3-Hydroxybutane-1,2,3-tricarboxylate <=> Succinate. (2S,3R)-3-Hydroxybutane-1,2,3-tricarboxylate <=> Pyruvate + Succinate (R00409, EC 4.1.3.30). Catalysed by isocitrate/methylisocitrate lyase: DCS_01833 (63714476), DCS_05018 (63717661).
Propanoyl-CoA <=> Propionyladenylate. Propionyladenylate + CoA <=> AMP + Propanoyl-CoA (R00926, EC 6.2.1.1, 6.2.1.17). Catalysed by acetyl-CoA synthetase: DCS_07680 (63720323); propionyl-CoA synthetase: DCS_01550 (63714193).
Propionyladenylate <=> Propanoate. ATP + Propanoate <=> Diphosphate + Propionyladenylate (R01354, EC 6.2.1.1, 6.2.1.17). Catalysed by acetyl-CoA synthetase: DCS_07680; propionyl-CoA synthetase: DCS_01550.
Thiamin diphosphate + 2-Oxobutanoate => 2-(alpha-Hydroxypropyl)thiamine diphosphate. 2-Oxobutanoate + Thiamin diphosphate <=> 2-(alpha-Hydroxypropyl)thiamine diphosphate + CO2 (R10996, EC 1.2.4.4). Catalysed by 2-oxoisovalerate dehydrogenase E1 component subunit alpha: DCS_02174 (63714817); 2-oxoisovalerate dehydrogenase E1 component subunit beta: DCS_06921 (63719564).
2-(alpha-Hydroxypropyl)thiamine diphosphate + Enzyme N6-(lipoyl)lysine <=> Enzyme N6-(S-propyldihydrolipoyl)lysine + Thiamin diphosphate (R10997, EC 1.2.4.4). Catalysed by 2-oxoisovalerate dehydrogenase E1 component subunit alpha: DCS_02174; 2-oxoisovalerate dehydrogenase E1 component subunit beta: DCS_06921.
Enzyme N6-(S-propyldihydrolipoyl)lysine => Enzyme N6-(dihydrolipoyl)lysine + Propanoyl-CoA. Propanoyl-CoA + Enzyme N6-(dihydrolipoyl)lysine <=> CoA + Enzyme N6-(S-propyldihydrolipoyl)lysine (R10998, EC 2.3.1.168). Catalysed by 2-oxoisovalerate dehydrogenase E2 component (dihydrolipoyl transacylase): DCS_07574 (63720217).
Enzyme N6-(dihydrolipoyl)lysine => Enzyme N6-(lipoyl)lysine. Enzyme N6-(dihydrolipoyl)lysine + NAD+ <=> Enzyme N6-(lipoyl)lysine + NADH + H+ (R07618, EC 1.8.1.4). Catalysed by dihydrolipoyl dehydrogenase: DCS_01842 (63714485).
beta-Alanine <=> 3-Oxopropanoate. beta-Alanine + 2-Oxoglutarate <=> 3-Oxopropanoate + L-Glutamate (R00908, EC 2.6.1.19). Catalysed by 4-aminobutyrate aminotransferase / (S)-3-amino-2-methylpropionate transaminase: DCS_02584 (63715227).
Acetyl-CoA => Malonyl-CoA. ATP + Acetyl-CoA + HCO3- <=> ADP + Orthophosphate + Malonyl-CoA (R00742, EC 6.4.1.2). Catalysed by acetyl-CoA carboxylase / biotin carboxylase 1: DCS_03346 (63715989).
(S)-Methylmalonate semialdehyde => Propanoyl-CoA. (S)-Methylmalonate semialdehyde + CoA + NAD+ <=> Propanoyl-CoA + CO2 + NADH + H+ (R00935, EC 1.2.1.27). Catalysed by malonate-semialdehyde dehydrogenase (acetylating) / methylmalonate-semialdehyde dehydrogenase: DCS_04728.
Succinate <=> Succinyl-CoA. GTP + Succinate + CoA <=> GDP + Orthophosphate + Succinyl-CoA (R00432, EC 6.2.1.4). Catalysed by succinyl-CoA synthetase alpha subunit: DCS_04128 (63716771), DCS_04378 (63717021); succinyl-CoA synthetase beta subunit: DCS_04372 (63717015), DCS_07841 (63720484).

Name of this pathway: Propanoate metabolism - Drechmeria coniospora
KEGG pathway dcon00640
Class: Metabolism > Carbohydrate metabolism
